AGORA2 Klebsiella sp OBRC7: Naphthalene degradation
Organism: Klebsiella sp OBRC7
4 reactions and 2 genes.
Reactions are grouped by the subsystem they have in other AGORA2 strains.

- 4-Hydroxymethylsalicylate + 2 proton + Nicotinamide adenine dinucleotide - reduced + O2 -> 4-Hydroxymethylcatechol + Carbon dioxide + Water + Nicotinamide adenine dinucleotide in the cytoplasm. salicylate,NADH:oxygen oxidoreductase (EC 1.14.13.1), encoded by HMPREF1144_RS16175.
- 2 proton + m-Cresotic acid + Nicotinamide adenine dinucleotide - reduced + O2 -> 4-Methylcatechol + Carbon dioxide + Water + Nicotinamide adenine dinucleotide in the cytoplasm. salicylate,NADH:oxygen oxidoreductase (EC 1.14.13.1), encoded by HMPREF1144_RS16175.
- Naphthyl-2-methyl-succinic acid + Succinyl-CoA <-> Naphthyl-2-methyl-succinyl-CoA + Succinate in the cytoplasm. Acetyl-CoA:acetoacetyl-CoA transferase, alpha subunit (EC 2.8.3.8) (EC 2.8.3.-), encoded by HMPREF1144_RS30305 and unknown gene.
- 3-Methylsalicylate + 2 proton + Nicotinamide adenine dinucleotide - reduced + O2 -> 3-Methylcatechol + Carbon dioxide + Water + Nicotinamide adenine dinucleotide in the cytoplasm. salicylate,NADH:oxygen oxidoreductase (EC 1.14.13.1), encoded by HMPREF1144_RS16175.

Genes: HMPREF1144_RS16175, HMPREF1144_RS30305